Organism: Chromochloris zofingiensis
Source: CzofingiensisCyc enzyme list, placed on PMN pathways by enzyme name (computationally predicted pathway/genome database)

Steps:
1. L-aspartate + IMP + GTP => adenylosuccinate + phosphate + GDP + 2 H+ (EC 6.3.4.4)
   enzyme: adenylosuccinate synthetase, encoded by Cz17g13050
2. adenylosuccinate => AMP + fumarate (EC 4.3.2.2)
   enzyme: adenylosuccinate lyase, encoded by Cz05g10280
3. ATP + AMP <=> 2 ADP (EC 2.7.4.3)
   enzyme: adenylate kinase, encoded by Cz05g35130, Cz09g16140, Cz09g16130, Cz03g13090, Cz17g15100, Cz05g36300, Cz10g26210, Cz06g37070, Cz05g19340, Cz04g36080
4. ADP + a reduced thioredoxin => dADP + an oxidized thioredoxin + H2O (EC 1.17.4.1)
5. ATP + dADP => ADP + dATP (EC 2.7.4.6)
   no enzyme is linked to this step in the database

Genes (12): Cz17g13050, Cz05g10280, Cz05g35130, Cz09g16140, Cz09g16130, Cz03g13090, Cz17g15100, Cz05g36300, Cz10g26210, Cz06g37070, Cz05g19340, Cz04g36080

This is the pathway superpathway of adenosine nucleotides de novo biosynthesis I

Identifier: PWY-7229
Pathway class: Purine Nucleotide De Novo Biosynthesis
Sub-pathways: adenosine ribonucleotides de novo biosynthesis
Linked pathways: L-aspartate -> L-aspartate biosynthesis; IMP -> Inosine-5'-phosphate Biosynthesis
Evidence in the reference record: computational

Summary (from the reference record of this pathway):
The first purine nucleotide that is synthesized de novo is IMP (IMP). IMP is converted to adenylo-succinate by the enzyme adenylosuccinate synthetase, and the latter is converted to the first adenosine nucleotide, AMP (AMP), by the action of adenylosuccinate lyase. AMP is phosphorylated to ADP and subsequently to ATP. While the first phosphorylation is catalyzed by the dedicated enzyme adenylate kinase, reactions that convert ADP to ATP are numerous and found in multiple pathways, including fueling pathways such as anaerobic respiration, TCA-aerobic respiration, fermentation, and glycolysis. However, a major source for this conversion is the ATP synthase complex, which is membrane bound and utilizes the proton gradient across membranes to phosphorylate ADP. This is the reaction depicted in this pathway. ADP can also be converted to the deoxy form dADP (dADP) by the enzyme nucleoside diphosphate reductase. Once formed, dADP can be phosphorylated into the DNA building block dATP by the broad substrate range enzyme nucleoside diphosphate kinase. In bacterial systems genetic studies indicate that the majority of de novo purine biosynthetic genes are unlinked but may act as a single unit of regulation controlled by the `purR' repressor protein [PMID 2404765].
